# Pyrimidine metabolism - Thalassotalea nanhaiensis
KEGG pathway tnn00240
Organism: Thalassotalea nanhaiensis (Prokaryotes > Bacteria > other Gammaproteobacteria > Thalassotalea)
Projected from a reference pathway through KEGG orthologs, so not all of it need apply to this organism.
Only part of this genome's gene assignments is listed here.
Class: Metabolism > Nucleotide metabolism

Pyrimidine deoxyribonucleotide biosynthesis, UDP => dTTP (module M00938, complete in this genome):
(1) UDP => dUDP. dUDP + Thioredoxin disulfide + H2O <=> Thioredoxin + UDP (R02018, EC 1.17.4.1). Catalysed by ribonucleoside-diphosphate reductase alpha chain: nrdA (RI845_07645); ribonucleoside-diphosphate reductase beta chain: nrdB (RI845_07640).
(2) dUDP <=> dUTP. ATP + dUDP <=> ADP + dUTP (R02331, EC 2.7.4.6). Catalysed by nucleoside-diphosphate kinase: ndk (RI845_04170).
(3) dUTP => dUMP. dUTP + H2O <=> dUMP + Diphosphate (R02100, EC 3.6.1.23). Catalysed by dUTP diphosphatase: dut (RI845_02140).
(4) dUMP => dTMP. Reaction R02101 or R06613.
(5) dTMP => dTDP. ATP + dTMP <=> ADP + dTDP (R02094, EC 2.7.4.9). Catalysed by dTMP kinase: tmk (RI845_07795).
(6) dTDP <=> dTTP. ATP + dTDP <=> ADP + dTTP (R02093, EC 2.7.4.6). Catalysed by nucleoside-diphosphate kinase: ndk.

Deoxyribonucleotide biosynthesis, ADP/GDP/CDP/UDP => dATP/dGTP/dCTP/dUTP (module M00053, complete in this genome):
(1) ADP => dADP. dADP + Thioredoxin disulfide + H2O <=> Thioredoxin + ADP (R02017, EC 1.17.4.1). Catalysed by ribonucleoside-diphosphate reductase alpha chain: nrdA; ribonucleoside-diphosphate reductase beta chain: nrdB.
(2) dADP => dATP. ATP + dADP <=> ADP + dATP (R01137, EC 2.7.4.6). Catalysed by nucleoside-diphosphate kinase: ndk.
(3) New starting compound: GDP => dGDP. dGDP + Thioredoxin disulfide + H2O <=> GDP + Thioredoxin (R02019, EC 1.17.4.1). Catalysed by ribonucleoside-diphosphate reductase alpha chain: nrdA; ribonucleoside-diphosphate reductase beta chain: nrdB.
(4) dGDP => dGTP. ATP + dGDP <=> ADP + dGTP (R01857, EC 2.7.4.6). Catalysed by nucleoside-diphosphate kinase: ndk.
(5) New starting compound: CDP => dCDP. dCDP + Thioredoxin disulfide + H2O <=> Thioredoxin + CDP (R02024, EC 1.17.4.1). Catalysed by ribonucleoside-diphosphate reductase alpha chain: nrdA; ribonucleoside-diphosphate reductase beta chain: nrdB.
(6) dCDP <=> dCTP. ATP + dCDP <=> ADP + dCTP (R02326, EC 2.7.4.6). Catalysed by nucleoside-diphosphate kinase: ndk.
(7) New starting compound: UDP => dUDP. Reaction R02018 (nrdA, nrdB), as in step 1 of module M00938.
(8) dUDP <=> dUTP. Reaction R02331 (ndk), as in step 2 of module M00938.

De novo pyrimidine biosynthesis, glutamine (+ PRPP) => UMP (module M00051, partly present):
(1) L-Glutamine => Carbamoyl phosphate. 2 ATP + L-Glutamine + HCO3- + H2O <=> 2 ADP + Orthophosphate + L-Glutamate + Carbamoyl phosphate (R00575, EC 6.3.5.5). Catalysed by carbamoyl-phosphate synthase large subunit: carB (RI845_07220); carbamoyl-phosphate synthase small subunit: carA (RI845_07215).
(2) Carbamoyl phosphate => N-Carbamoyl-L-aspartate. Reaction R01397.
(3) N-Carbamoyl-L-aspartate <=> (S)-Dihydroorotate. Reaction R01993.
(4) (S)-Dihydroorotate <=> Orotate. (S)-Dihydroorotate + Fumarate <=> Orotate + Succinate (R01867, EC 1.3.98.1). Catalysed by dihydroorotate dehydrogenase (fumarate): RI845_14955. Alternatively: (S)-Dihydroorotate + Quinone <=> Orotate + Hydroquinone (R01868, EC 1.3.5.2). Catalysed by dihydroorotate dehydrogenase: pyrD (RI845_07935).
(5) Orotate + 5-Phospho-alpha-D-ribose 1-diphosphate <=> Orotidine 5'-phosphate. Orotidine 5'-phosphate + Diphosphate <=> Orotate + 5-Phospho-alpha-D-ribose 1-diphosphate (R01870, EC 2.4.2.10). Catalysed by orotate phosphoribosyltransferase: pyrE (RI845_17350).
(6) Orotidine 5'-phosphate => UMP. Orotidine 5'-phosphate <=> UMP + CO2 (R00965, EC 4.1.1.23). Catalysed by orotidine-5'-phosphate decarboxylase: pyrF (RI845_07705).

Pyrimidine ribonucleotide biosynthesis, UMP => UDP/UTP,CDP/CTP (module M00052, partly present):
(1) UMP <=> UDP. ATP + UMP <=> ADP + UDP (R00158, EC 2.7.4.22). Catalysed by uridylate kinase: pyrH (RI845_11965).
(2) UDP <=> UTP. ATP + UDP <=> ADP + UTP (R00156, EC 2.7.4.6). Catalysed by nucleoside-diphosphate kinase: ndk.
(3) UTP => CTP. Reaction R00571 or R00573.
(4) CTP <=> CDP. ATP + CDP <=> ADP + CTP (R00570, EC 2.7.4.6). Catalysed by nucleoside-diphosphate kinase: ndk.

Further reactions:
* Uracil => UMP. UMP + Diphosphate <=> Uracil + 5-Phospho-alpha-D-ribose 1-diphosphate (R00966, EC 2.4.2.9). Catalysed by uracil phosphoribosyltransferase: upp (RI845_06945).
* UMP => Uridine. UMP + H2O <=> Uridine + Orthophosphate (R00963, EC 3.1.3.5). Catalysed by 5'/3'-nucleotidase: surE (RI845_04595).
* Uridine => UMP. ATP + Uridine <=> ADP + UMP (R00964, EC 2.7.1.48). Catalysed by uridine kinase: udk (RI845_08975).
* UMP => Uracil. UMP + H2O <=> Uracil + D-Ribose 5-phosphate (R12955, EC 3.2.2.10). Catalysed by pyrimidine/purine-5'-nucleotide nucleosidase: ppnN (RI845_11820).
* Uridine => UMP. UTP + Uridine <=> UDP + UMP (R00967). Catalysed by uridine kinase: udk.
* Uridine => UMP. GTP + Uridine <=> GDP + UMP (R00968, EC 2.7.1.48). Catalysed by uridine kinase: udk.
* Uridine => UMP. ITP + Uridine <=> IDP + UMP (R00970). Catalysed by uridine kinase: udk.
* Uridine => UMP. dGTP + Uridine <=> dGDP + UMP (R01880). Catalysed by uridine kinase: udk.
* Uridine => UMP. dTTP + Uridine <=> dTDP + UMP (R02097). Catalysed by uridine kinase: udk.
* Uridine => UMP. dCTP + Uridine <=> dCDP + UMP (R02327). Catalysed by uridine kinase: udk.
* Uridine => UMP. dUTP + Uridine <=> dUDP + UMP (R02332). Catalysed by uridine kinase: udk.
* dUMP => dUDP. ATP + dUMP <=> ADP + dUDP (R02098, EC 2.7.4.9). Catalysed by dTMP kinase: tmk.
* dUMP => Deoxyuridine. dUMP + H2O <=> Deoxyuridine + Orthophosphate (R02102, EC 3.1.3.5, 3.1.3.89). Catalysed by 5'/3'-nucleotidase: surE; 5'-deoxynucleotidase: yfbR (RI845_08235).
* Deoxyuridine <=> Uracil. Deoxyuridine + Orthophosphate <=> Uracil + 2-Deoxy-D-ribose 1-phosphate (R02484, EC 2.4.2.4). Catalysed by thymidine phosphorylase: deoA (RI845_00820).
* dTMP => Thymidine. dTMP + H2O <=> Thymidine + Orthophosphate (R01569, EC 3.1.3.5, 3.1.3.89). Catalysed by 5'/3'-nucleotidase: surE; 5'-deoxynucleotidase: yfbR.
* dTMP => Thymine. dTMP + H2O <=> Thymine + 2-Deoxy-D-ribose 1-phosphate (R12956, EC 3.2.2.10). Catalysed by pyrimidine/purine-5'-nucleotide nucleosidase: ppnN.
* Thymidine <=> Thymine + 2-Deoxy-D-ribose 1-phosphate. Thymidine + Orthophosphate <=> Thymine + 2-Deoxy-D-ribose 1-phosphate (R01570, EC 2.4.2.4). Catalysed by thymidine phosphorylase: deoA.
* dTTP => dTMP. dTTP + H2O <=> dTMP + Diphosphate (R11323, EC 3.6.1.9). Catalysed by nucleoside triphosphate diphosphatase: mazG (RI845_04545).
* UTP => UMP. UTP + H2O <=> UMP + Diphosphate (R00662, EC 3.6.1.9). Catalysed by nucleoside triphosphate diphosphatase: mazG.
* UTP => dUTP. UTP + Formate <=> dUTP + CO2 + H2O (R11635, EC 1.1.98.6). Catalysed by ribonucleoside-triphosphate reductase (formate): nrdD (RI845_07945).
* CTP => CMP. CTP + H2O <=> CMP + Diphosphate (R00515, EC 3.6.1.9). Catalysed by nucleoside triphosphate diphosphatase: mazG.
* CMP => Cytosine. CMP + H2O <=> Cytosine + D-Ribose 5-phosphate (R00510, EC 3.2.2.10). Catalysed by pyrimidine/purine-5'-nucleotide nucleosidase: ppnN.
* Cytidine => CMP. ATP + Cytidine <=> ADP + CMP (R00513, EC 2.7.1.48). Catalysed by uridine kinase: udk.
* CMP => Cytidine. CMP + H2O <=> Cytidine + Orthophosphate (R00511, EC 3.1.3.5). Catalysed by 5'/3'-nucleotidase: surE.
* Cytidine => CMP. UTP + Cytidine <=> UDP + CMP (R00516). Catalysed by uridine kinase: udk.
* CMP <=> CDP. ATP + CMP <=> ADP + CDP (R00512, EC 2.7.4.25). Catalysed by CMP/dCMP kinase: cmk (RI845_07680).
* dCMP => Deoxycytidine. dCMP + H2O <=> Deoxycytidine + Orthophosphate (R01664, EC 3.1.3.5, 3.1.3.89). Catalysed by 5'/3'-nucleotidase: surE; 5'-deoxynucleotidase: yfbR.
* dCMP <=> dCDP. ATP + dCMP <=> ADP + dCDP (R01665, EC 2.7.4.25). Catalysed by CMP/dCMP kinase: cmk.
* 2'-Deoxy-5-hydroxymethylcytidine-5'-diphosphate => 2'-Deoxy-5-hydroxymethylcytidine-5'-triphosphate. 2'-Deoxy-5-hydroxymethylcytidine-5'-diphosphate + ATP <=> 2'-Deoxy-5-hydroxymethylcytidine-5'-triphosphate + ADP (R00139, EC 2.7.4.6). Catalysed by nucleoside-diphosphate kinase: ndk.
* dCTP => dUTP. dCTP + H2O <=> dUTP + Ammonia (R02325, EC 3.5.4.13). Catalysed by dCTP deaminase: dcd (RI845_10370).
* Cytidine => CMP. GTP + Cytidine <=> GDP + CMP (R00517, EC 2.7.1.48). Catalysed by uridine kinase: udk.
* Cytidine => CMP. dATP + Cytidine <=> dADP + CMP (R01548). Catalysed by uridine kinase: udk.
* Cytidine => CMP. dGTP + Cytidine <=> dGDP + CMP (R02091). Catalysed by uridine kinase: udk.
* Cytidine => CMP. dCTP + Cytidine <=> dCDP + CMP (R02371). Catalysed by uridine kinase: udk.
* Cytidine => CMP. dUTP + Cytidine <=> dUDP + CMP (R02372). Catalysed by uridine kinase: udk.
* CTP => dCTP. CTP + Formate <=> dCTP + CO2 + H2O (R11636, EC 1.1.98.6). Catalysed by ribonucleoside-triphosphate reductase (formate): nrdD.
* 3'-UMP => Uridine. 3'-UMP + H2O <=> Uridine + Orthophosphate (R01877, EC 3.1.3.6). Catalysed by 5'/3'-nucleotidase: surE.
* 3'-CMP => Cytidine. 3'-CMP + H2O <=> Cytidine + Orthophosphate (R02370, EC 3.1.3.6). Catalysed by 5'/3'-nucleotidase: surE.

Modules complete in this genome:
* Deoxyribonucleotide biosynthesis, ADP/GDP/CDP/UDP => dATP/dGTP/dCTP/dUTP (M00053)
* Pyrimidine deoxyribonucleotide biosynthesis, UDP => dTTP (M00938)
